A KEGG organism pathway
Organism: Anas acuta (northern pintail) (Eukaryotes > Animals > Birds > Anseriformes)
Projected from a reference pathway through KEGG orthologs, so not all of it need apply to this organism.
Only part of this genome's gene assignments is listed here.

[Interactions and regulation (reference wiring, genes placed by orthology)]
- PTCH1/PTCH2 inhibits SMO.
- IHH/SHH binds DISP1.
- IQCE binds the complex of EFCAB7 + EVC.
- The complex of ARRB1 + KIF3A activates GLI1/GLI2/GLI3.
- GLI1/GLI2/GLI3 binds SUFU and KIF7.
- KIF3A binds ARRB1.
- 3',5'-Cyclic AMP activates PRKACB.
- PRKACB binds CSNK1A1 group (CSNK1A1, CSNK1G2, CSNK1G3, CSNK1G1, CSNK1D) and GSK3B.
- PRKACB activates GLI1/GLI2/GLI3 by phosphorylation.
- HHIP inhibits IHH/SHH.
- IHH/SHH activates PTCH1/PTCH2 and LRP2/BOC/CDON.
- PTCH1/PTCH2 binds LRP2/BOC/CDON.
- MGRN1 inhibits SMO.
- MOSMO inhibits SMO.
- EVC binds SMO.
- SMO inhibits PRKACB.
- SMO binds ARRB1.
- GRK3/GRK2 binds CSNK1A1 group.
- GRK3/GRK2 activates SMO.
- CSNK1A1 group activates SMO by phosphorylation.
- GLI1/GLI2/GLI3 represses expression of GLI1/GLI2/GLI3, PTCH1/PTCH2, HHIP, CCND1/CCND2 and BCL2.
- CUL1 binds BTRC/FBXW11.
- The complex of CUL1 + BTRC/FBXW11 ubiquitinates GLI1/GLI2/GLI3.
- The complex of CUL3 + SPOP/SPOPL ubiquitinates SUFU.
- CUL3 binds SPOP/SPOPL.
- The complex of SPOP/SPOPL + CUL3 ubiquitinates GLI1/GLI2/GLI3.
- GLI1/GLI2/GLI3 induces expression of GLI1/GLI2/GLI3, PTCH1/PTCH2, HHIP, CCND1/CCND2 and BCL2.

[Genes]
- GRK3 (137841501): beta-adrenergic-receptor kinase [K00910; EC 2.7.11.15]
- GRK2 (137857283): beta-adrenergic-receptor kinase [K00910; EC 2.7.11.15]
- BCL2 (137850650): apoptosis regulator Bcl-2 [K02161]
- GSK3B (137864217): glycogen synthase kinase 3 beta [K03083; EC 2.7.11.26]
- CUL1 (137852762): cullin 1 [K03347]
- BTRC (137859332): F-box and WD-40 domain protein 1/11 [K03362]
- FBXW11 (137864054): F-box and WD-40 domain protein 1/11 [K03362]
- CUL3 (137860887): cullin 3 [K03869]
- PRKACB (137860561): protein kinase A [K04345; EC 2.7.11.11]
- ARRB1 (137858003): beta-arrestin [K04439]
- CCND1 (137857710): G1/S-specific cyclin-D1 [K04503]
- PTCH1 (137847858): patched 1 [K06225]
- SMO (137849988): smoothened [K06226]
- SUFU (137859348): suppressor of fused [K06229]
- GLI3 (137852790): zinc finger protein GLI3 [K06230]
- HHIP (137856026): hedgehog interacting protein [K06231]
- LRP2 (137858673): low density lipoprotein-related protein 2 [K06233]
- CSNK1A1 (137864247): casein kinase 1, alpha [K08957; EC 2.7.11.1]
- CSNK1G2 (137844797): casein kinase 1, gamma [K08958; EC 2.7.11.1]
- CSNK1G3 (137847907): casein kinase 1, gamma [K08958; EC 2.7.11.1]
- CSNK1G1 (137863209): casein kinase 1, gamma [K08958; EC 2.7.11.1]
- CSNK1D (137841816): casein kinase 1, delta [K08959; EC 2.7.11.1]
- CCND2 (137841375): G1/S-specific cyclin-D2 [K10151]
- KIF3A (137864196): kinesin family member 3A [K10394]
- SPOP (137844432): speckle-type POZ protein [K10523]
- SPOPL (137858815): speckle-type POZ protein [K10523]
- MGRN1 (137864921): E3 ubiquitin-protein ligase MGRN1 [K10604; EC 2.3.2.27]
- PTCH2 (137860082): patched 2 [K11101]
- SHH (137852115): sonic hedgehog [K11988]
- IHH (137858875): indian hedgehog [K11989]
- GLI1 (137845959): zinc finger protein GLI1 [K16797]
- GLI2 (137858961): zinc finger protein GLI2 [K16798]
- KIF7 (137863335): kinesin family member 7 [K18806]
- EVC (137855588): ellis van creveld syndrome protein 1 [K19605]
- BOC (137863581): brother of CDO [K20020]
- CDON (137843620): cell adhesion molecule-related/down-regulated by oncogenes [K20033]
- MOSMO (137865026): modulator of smoothened protein [K23663]
- EFCAB7 (137860575): EF-hand calcium-binding domain-containing protein 7 [K23852]
- IQCE (137864843): IQ domain-contaning protein E [K24677]
- HHATL (137852037): protein-cysteine N-palmitoyltransferase HHAT-like protein [K24679]
- DISP1 (137853573): protein dispatched 1 [K24680]

This pathway is Hedgehog signaling pathway - Anas acuta (northern pintail).
KEGG pathway aacu04340
Class: Environmental Information Processing > Signal transduction
